Organism: Vaccinium macrocarpon
Source: MapMan bin assignment (PLAZA 5.0)

Genes assigned to this bin (1):
- vmacro18655

MapMan bin: Vesicle trafficking > exocytic trafficking > Exocyst complex > component SEC15
Identifier: 22.5.1.7
Parent bin: Vesicle trafficking > exocytic trafficking > Exocyst complex
